RNA processing > messenger ribonucleoparticle (mRNP) export > TREX/THO mRNP trafficking complex
Petunia axillaris, MapMan bin assignment (PLAZA 5.0)

Identifier: 16.10.1
Parent bin: RNA processing > messenger ribonucleoparticle (mRNP) export
Child terms with annotated genes: RNA processing > messenger ribonucleoparticle (mRNP) export > TREX/THO mRNP trafficking complex > THO subcomplex (6); RNA processing > messenger ribonucleoparticle (mRNP) export > TREX/THO mRNP trafficking complex > mRNA export adaptor activities (6); RNA processing > messenger ribonucleoparticle (mRNP) export > TREX/THO mRNP trafficking complex > helicase (UAP56) (2); RNA processing > messenger ribonucleoparticle (mRNP) export > TREX/THO mRNP trafficking complex > UAP56-associated mRNA export factor (MOS11) (1); RNA processing > messenger ribonucleoparticle (mRNP) export > TREX/THO mRNP trafficking complex > regulatory mRNA export factor (SDE5) (2); RNA processing > messenger ribonucleoparticle (mRNP) export > TREX/THO mRNP trafficking complex > regulatory mRNA export factor (ZC11A) (3)

RNA processing > messenger ribonucleoparticle (mRNP) export > TREX/THO mRNP trafficking complex > THO subcomplex (6):
Peaxi162Scf00050g01910, Peaxi162Scf00220g00411, Peaxi162Scf00232g00531, Peaxi162Scf00252g00221, Peaxi162Scf00494g00088, Peaxi162Scf00937g00119

RNA processing > messenger ribonucleoparticle (mRNP) export > TREX/THO mRNP trafficking complex > mRNA export adaptor activities (6):
Peaxi162Scf00102g01844, Peaxi162Scf00134g01911, Peaxi162Scf00305g00056, Peaxi162Scf00406g00131, Peaxi162Scf00407g00521, Peaxi162Scf00658g00631

RNA processing > messenger ribonucleoparticle (mRNP) export > TREX/THO mRNP trafficking complex > helicase (UAP56) (2):
Peaxi162Scf00073g00720, Peaxi162Scf00643g00323

RNA processing > messenger ribonucleoparticle (mRNP) export > TREX/THO mRNP trafficking complex > UAP56-associated mRNA export factor (MOS11) (1):
Peaxi162Scf00597g00826

RNA processing > messenger ribonucleoparticle (mRNP) export > TREX/THO mRNP trafficking complex > regulatory mRNA export factor (SDE5) (2):
Peaxi162Scf00025g00089, Peaxi162Scf00069g01334

RNA processing > messenger ribonucleoparticle (mRNP) export > TREX/THO mRNP trafficking complex > regulatory mRNA export factor (ZC11A) (3):
Peaxi162Scf00097g01810, Peaxi162Scf00329g00939, Peaxi162Scf00984g00118
